A KEGG organism pathway
Organism: Gordonia amarae (Prokaryotes > Bacteria > Actinomycetota > Gordonia)
The steps and any description are KEGG's general ones. This genome's genes are matched to them by orthology.

## Reaction sequence 1
1. Propanoyl-CoA => (S)-Methylmalonyl-CoA. ATP + Propanoyl-CoA + HCO3- <=> ADP + Orthophosphate + (S)-Methylmalonyl-CoA (R01859, EC 6.4.1.3). Catalysed by acetyl-CoA/propionyl-CoA/long-chain acyl-CoA carboxylase, biotin carboxylase, biotin carboxyl carrier protein: GII34_08105; acetyl-CoA/propionyl-CoA carboxylase carboxyl transferase subunit: GII34_14925; propionyl-CoA/long-chain acyl-CoA carboxylase carboxyl transferase subunit: GII34_08135; acyl-CoA carboxylase epsilon subunit: GII34_08130.
2. (S)-Methylmalonyl-CoA <=> (R)-Methylmalonyl-CoA. (R)-Methylmalonyl-CoA <=> (S)-Methylmalonyl-CoA (R02765, EC 5.1.99.1). Catalysed by methylmalonyl-CoA/ethylmalonyl-CoA epimerase: mce (GII34_08755).
3. (R)-Methylmalonyl-CoA <=> Succinyl-CoA (R00833, EC 5.4.99.2). Catalysed by methylmalonyl-CoA mutase: scpA (GII34_12035), GII34_12040.

## Further reactions
* Propanoyl-CoA <=> Propenoyl-CoA. Propanoyl-CoA + Oxygen <=> Propenoyl-CoA + Hydrogen peroxide (R12356, EC 1.3.3.6). Catalysed by acyl-CoA oxidase: GII34_03960.
* Propenoyl-CoA <=> 3-Hydroxypropionyl-CoA. 3-Hydroxypropionyl-CoA <=> Propenoyl-CoA + H2O (R03045, EC 4.2.1.17). Catalysed by enoyl-CoA hydratase: GII34_03385, GII34_15870; 3-hydroxyacyl-CoA dehydrogenase / enoyl-CoA hydratase / 3-hydroxybutyryl-CoA epimerase: GII34_01835.
* 3-Oxopropanoate => Acetyl-CoA. 3-Oxopropanoate + CoA + NAD+ <=> Acetyl-CoA + CO2 + NADH + H+ (R00705, EC 1.2.1.18, 1.2.1.27). Catalysed by malonate-semialdehyde dehydrogenase (acetylating) / methylmalonate-semialdehyde dehydrogenase: mmsA (GII34_21805), mmsA (GII34_04700).
* 3-Oxopropanoate => Acetyl-CoA. 3-Oxopropanoate + CoA + NADP+ <=> Acetyl-CoA + CO2 + NADPH + H+ (R00706, EC 1.2.1.18). Catalysed by malonate-semialdehyde dehydrogenase (acetylating) / methylmalonate-semialdehyde dehydrogenase: mmsA.
* 2-Methylcitrate => (Z)-But-2-ene-1,2,3-tricarboxylate. 2-Methylcitrate <=> (Z)-But-2-ene-1,2,3-tricarboxylate + H2O (R04424, EC 4.2.1.79). Catalysed by 2-methylcitrate dehydratase: GII34_08050.
* (2S,3R)-3-Hydroxybutane-1,2,3-tricarboxylate <=> Succinate. (2S,3R)-3-Hydroxybutane-1,2,3-tricarboxylate <=> Pyruvate + Succinate (R00409, EC 4.1.3.30). Catalysed by methylisocitrate lyase: prpB (GII34_08055).
* Propanoyl-CoA <=> Propionyladenylate. Propionyladenylate + CoA <=> AMP + Propanoyl-CoA (R00926, EC 6.2.1.1, 6.2.1.17). Catalysed by acetyl-CoA synthetase: acs (GII34_02435), GII34_06725; propionyl-CoA synthetase: GII34_16920.
* Propionyladenylate <=> Propanoate. ATP + Propanoate <=> Diphosphate + Propionyladenylate (R01354, EC 6.2.1.1, 6.2.1.17). Catalysed by acetyl-CoA synthetase: acs, GII34_06725; propionyl-CoA synthetase: GII34_16920.
* Propanoyl phosphate <=> Propanoyl-CoA. Propanoyl-CoA + Orthophosphate <=> Propanoyl phosphate + CoA (R00921, EC 2.3.1.8). Catalysed by phosphate acetyltransferase: GII34_20560.
* Thiamin diphosphate + 2-Oxobutanoate => 2-(alpha-Hydroxypropyl)thiamine diphosphate. 2-Oxobutanoate + Thiamin diphosphate <=> 2-(alpha-Hydroxypropyl)thiamine diphosphate + CO2 (R10996, EC 1.2.4.4). Catalysed by 2-oxoisovalerate dehydrogenase E1 component subunit alpha: GII34_19720; 2-oxoisovalerate dehydrogenase E1 component subunit beta: GII34_19715.
* 2-(alpha-Hydroxypropyl)thiamine diphosphate + Enzyme N6-(lipoyl)lysine <=> Enzyme N6-(S-propyldihydrolipoyl)lysine + Thiamin diphosphate (R10997, EC 1.2.4.4). Catalysed by 2-oxoisovalerate dehydrogenase E1 component subunit alpha: GII34_19720; 2-oxoisovalerate dehydrogenase E1 component subunit beta: GII34_19715.
* Enzyme N6-(S-propyldihydrolipoyl)lysine => Enzyme N6-(dihydrolipoyl)lysine + Propanoyl-CoA. Propanoyl-CoA + Enzyme N6-(dihydrolipoyl)lysine <=> CoA + Enzyme N6-(S-propyldihydrolipoyl)lysine (R10998, EC 2.3.1.168). Catalysed by 2-oxoisovalerate dehydrogenase E2 component (dihydrolipoyl transacylase): GII34_19710.
* Enzyme N6-(dihydrolipoyl)lysine => Enzyme N6-(lipoyl)lysine. Enzyme N6-(dihydrolipoyl)lysine + NAD+ <=> Enzyme N6-(lipoyl)lysine + NADH + H+ (R07618, EC 1.8.1.4). Catalysed by dihydrolipoyl dehydrogenase: lpdA (GII34_02005).
* Propanoate <=> Propanoyl phosphate. ATP + Propanoate <=> ADP + Propanoyl phosphate (R01353, EC 2.7.2.1). Catalysed by acetate kinase: GII34_20555.
* Propenoyl-CoA => Propanoyl-CoA. Propanoyl-CoA + NADP+ <=> Propenoyl-CoA + NADPH + H+ (R00919, EC 1.3.1.-). Catalysed by acrylyl-CoA reductase (NADPH): GII34_10625.
* beta-Alanine <=> 3-Oxopropanoate. beta-Alanine + 2-Oxoglutarate <=> 3-Oxopropanoate + L-Glutamate (R00908, EC 2.6.1.19). Catalysed by 4-aminobutyrate aminotransferase: GII34_11330; 4-aminobutyrate aminotransferase / (S)-3-amino-2-methylpropionate transaminase / 5-aminovalerate transaminase: gabT (GII34_03530).
* Acetyl-CoA => Malonyl-CoA. ATP + Acetyl-CoA + HCO3- <=> ADP + Orthophosphate + Malonyl-CoA (R00742, EC 6.4.1.2). Catalysed by acetyl-CoA/propionyl-CoA/long-chain acyl-CoA carboxylase, biotin carboxylase, biotin carboxyl carrier protein: GII34_08105; acetyl-CoA/propionyl-CoA carboxylase carboxyl transferase subunit: GII34_14925.
* (S)-Methylmalonate semialdehyde => Propanoyl-CoA. (S)-Methylmalonate semialdehyde + CoA + NAD+ <=> Propanoyl-CoA + CO2 + NADH + H+ (R00935, EC 1.2.1.27). Catalysed by malonate-semialdehyde dehydrogenase (acetylating) / methylmalonate-semialdehyde dehydrogenase: mmsA.
* Succinate <=> Succinyl-CoA. ATP + Succinate + CoA <=> ADP + Orthophosphate + Succinyl-CoA (R00405, EC 6.2.1.5). Catalysed by succinyl-CoA synthetase alpha subunit: sucD (GII34_06155); succinyl-CoA synthetase beta subunit: sucC (GII34_06150).
* 2-Hydroxybutanoic acid <=> 2-Oxobutanoate. 2-Hydroxybutanoic acid + NAD+ <=> 2-Oxobutanoate + NADH + H+ (R01000, EC 1.1.1.27). Catalysed by L-lactate dehydrogenase: GII34_04450.

## Compounds on the reference map, across all species
Acetyl-CoA; Succinate; Thiamin diphosphate; Malonyl-CoA; Succinyl-CoA; beta-Alanine; Propanoyl-CoA; 2-Oxobutanoate; Glycerone phosphate; Propanoate; (S)-Lactate; 3-Oxopropanoate; (S)-Lactaldehyde; Propanal; Acrylic acid; Methylglyoxal; Propane-1,2-diol; (S)-Methylmalonyl-CoA; Propynoate; Lactoyl-CoA; Propenoyl-CoA; 3-Hydroxypropanoate; (R)-Methylmalonyl-CoA; Methylmalonate; 2-Methylcitrate; beta-Alanyl-CoA; Propanoyl phosphate; (Z)-But-2-ene-1,2,3-tricarboxylate; (2S,3R)-3-Hydroxybutane-1,2,3-tricarboxylate; Hydroxyacetone; 3-Hydroxypropionyl-CoA; Propane-1-ol; Propionyladenylate; 2-Hydroxybutanoic acid; 3-Oxopropionyl-CoA; (S)-Methylmalonate semialdehyde; Enzyme N6-(lipoyl)lysine; Enzyme N6-(dihydrolipoyl)lysine; 2-(alpha-Hydroxypropyl)thiamine diphosphate; Enzyme N6-(S-propyldihydrolipoyl)lysine; 2-Methyl-trans-aconitate

The pathway described above: Propanoate metabolism - Gordonia amarae
KEGG pathway gam00640
Class: Metabolism > Carbohydrate metabolism

## Modules complete in this genome
* Propanoyl-CoA metabolism, propanoyl-CoA => succinyl-CoA (M00741)
* Methylcitrate cycle (M00982)

## Related pathways
* Glycolysis / Gluconeogenesis; Citrate cycle (TCA cycle); Glycine, serine and threonine metabolism; Cysteine and methionine metabolism; Valine, leucine and isoleucine degradation; beta-Alanine metabolism; Pyruvate metabolism; C5-Branched dibasic acid metabolism; Pantothenate and CoA biosynthesis
